Clusters of the STRING functional association network
Organism: Enterococcus mundtii
Each line gives the genes, then the name.

OTP26298.1, OTP26299.1, EbpCfm, OTP26301.1, OTP26302.1, OTP26403.1, OTP26476.1, OTP26585.1, OTP26586.1, OTP26587.1, OTP26588.1, OTP26612.1, SpsB, OTP27037.1, OTP27286.1, OTP27580.1, OTP27691.1, OTP27692.1, OTP28125.1, OTP25196.1, OTP25372.1, OTP25373.1, OTP25613.1, OTP24846.1, OTP24847.1, OTP22125.1, OTP22139.1, OTP22144.1, OTP22150.1, OTP22158.1, OTP22161.1, OTP22162.1, OTP19991.1, OTP20005.1, OTP20010.1, OTP20016.1, OTP20024.1, OTP20027.1, OTP20028.1 -> Mostly uncharacterized, incl. Single-stranded DNA binding, and Prealbumin-like fold domain
OTP26298.1, OTP26299.1, EbpCfm, OTP26301.1, OTP26302.1, OTP26476.1, OTP26612.1, SpsB, OTP27037.1, OTP27286.1, OTP27580.1, OTP27691.1, OTP27692.1, OTP28125.1, OTP25372.1, OTP25373.1, OTP25613.1, OTP22125.1, OTP22139.1, OTP22144.1, OTP22150.1, OTP22158.1, OTP22161.1, OTP22162.1, OTP19991.1, OTP20005.1, OTP20010.1, OTP20016.1, OTP20024.1, OTP20027.1, OTP20028.1 -> Mixed, incl. Single-stranded DNA binding, and Prealbumin-like fold domain
OTP26298.1, OTP26299.1, EbpCfm, OTP26301.1, OTP26302.1, OTP26476.1, OTP26612.1, SpsB, OTP27286.1, OTP27580.1, OTP28125.1, OTP22125.1, OTP22139.1, OTP22144.1, OTP22150.1, OTP22158.1, OTP22161.1, OTP22162.1, OTP19991.1, OTP20005.1, OTP20010.1, OTP20016.1, OTP20024.1, OTP20027.1, OTP20028.1 -> Mixed, incl. Single-stranded DNA binding, and Prealbumin-like fold domain
OTP26612.1, SpsB, OTP28125.1, OTP22125.1, OTP22139.1, OTP22144.1, OTP22150.1, OTP22158.1, OTP22161.1, OTP22162.1, OTP19991.1, OTP20005.1, OTP20010.1, OTP20016.1, OTP20024.1, OTP20027.1, OTP20028.1 -> Mixed, incl. Single-stranded DNA binding, and Beta-lactamase activity
OTP22158.1, OTP22161.1, OTP22162.1, OTP20005.1, OTP20010.1, OTP20016.1 -> Mixed, incl. Single-stranded DNA binding, and Beta-lactamase activity
OTP22139.1, OTP22144.1, OTP22150.1, OTP20024.1, OTP20027.1, OTP20028.1 -> Mixed, incl. Single-stranded DNA binding, and CAP superfamily
OTP26298.1, OTP26299.1, EbpCfm, OTP26301.1, OTP26302.1 -> Prealbumin-like fold domain, and Cytolysis
OTP25491.1, OTP25492.1, OTP25493.1, OTP25494.1, OTP25495.1, OTP25496.1 -> Mixed, incl. Protein of unknown function DUF1622, and FAD binding
OTP27713.1, OTP27714.1, OTP27715.1, OTP27716.1, OTP27717.1, OTP27718.1, OTP27719.1, OTP27720.1, OTP27721.1, OTP27722.1, OTP27723.1, OTP27724.1, OTP27725.1, OTP27726.1, OTP27727.1, OTP27728.1, OTP27729.1, OTP27730.1, OTP27731.1, OTP27732.1, OTP27733.1 -> Mostly uncharacterized, incl. Host cell, and Transglycosylase SLT domain
OTP27713.1, OTP27714.1, OTP27715.1, OTP27716.1, OTP27717.1, OTP27718.1, OTP27719.1, OTP27720.1, OTP27721.1, OTP27722.1, OTP27723.1 -> Mostly uncharacterized, incl. Transglycosylase SLT domain, and Phage tail protein
metG, ileS, thrS, pheS, pheT, alaS, proS, argS, aspS, hisS, tyrS, lysS, leuS -> Aminoacyl-tRNA synthetase
OTP27719.1, OTP27720.1, OTP27721.1, OTP27722.1, OTP27723.1 -> Mixed, incl. Transglycosylase SLT domain, and Phage tail protein
OTP27725.1, OTP27726.1, OTP27727.1, OTP27730.1, OTP27731.1, OTP27732.1, OTP27733.1 -> Mixed, incl. Host cell, and ATP-dependent peptidase activity
metG, ileS, proS, argS, leuS -> Aminoacyl-tRNA synthetase, class Ia, anticodon-binding
OTP26528.1, OTP26540.1, OTP26541.1, OTP26841.1, Fer, OTP26880.1, OTP26881.1, OTP26882.1, cmk, der, HupA, OTP26887.1, OTP26888.1, OTP26889.1, OTP26956.1, OTP27522.1, OTP27523.1, sppA, OTP27525.1, OTP27860.1, OTP27878.1, OTP28083.1, OTP28085.1, OTP28342.1, OTP28343.1, OTP24830.1 -> Mostly uncharacterized, incl. TPR repeat, and RDD family
OTP26528.1, OTP26540.1, OTP26541.1, OTP26841.1, Fer, OTP26880.1, OTP26881.1, OTP26882.1, cmk, der, HupA, OTP26887.1, OTP26888.1, OTP26889.1, OTP26956.1, OTP27860.1, OTP27878.1, OTP28342.1, OTP28343.1, OTP24830.1 -> Mostly uncharacterized, incl. TPR repeat, and RecQ zinc-binding
OTP26528.1, OTP26540.1, OTP26541.1, OTP26841.1, OTP26956.1, OTP27860.1, OTP27878.1, OTP28342.1, OTP28343.1, OTP24830.1 -> Mixed, incl. Transposase, and Methyltransferase domain 25
OTP26528.1, OTP26841.1, OTP26956.1, OTP27860.1, OTP27878.1 -> Mixed, incl. Methyltransferase domain 25, and Translation release factor activity
cmk, der, HupA, OTP26887.1, OTP26888.1, OTP26889.1 -> Mixed, incl. TPR repeat, and 3-dehydroquinate synthase activity
OTP26425.1, GlsB1, OTP27361.1, OTP27362.1, OTP27363.1, GlsB, Gls33, OTP27375.1, OTP27376.1, Fad, OTP27378.1, OTP27379.1, OTP27380.1, OTP27381.1, OTP27382.1, OTP27383.1, OTP27384.1, OTP27385.1, OTP27386.1, OTP27665.1, OTP28339.1, OTP28529.1, OTP25210.1, OTP25374.1 -> Mostly uncharacterized, incl. Glycosyl transferase family 8, and Protein of unknown function DUF2273
GlsB1, OTP27361.1, OTP27362.1, OTP27363.1, GlsB, Gls33, OTP27375.1, OTP27376.1, OTP27378.1, OTP27379.1, OTP27380.1, OTP27381.1, OTP27382.1, OTP27383.1, OTP27384.1, OTP27385.1, OTP27386.1 -> Mixed, incl. Glycosyl transferase family 8, and Protein of unknown function DUF2273
OTP27378.1, OTP27379.1, OTP27380.1, OTP27381.1, OTP27382.1, OTP27383.1 -> Mixed, incl. Glycosyl transferase family 8, and Nitrogen utilization
GlsB1, OTP27361.1, OTP27362.1, OTP27363.1, GlsB, Gls33, OTP27375.1, OTP27376.1 -> Mixed, incl. Protein of unknown function DUF2273, and Alkaline shock protein Asp23
OTP26425.1, Fad, OTP27665.1, OTP28339.1, OTP28529.1, OTP25210.1, OTP25374.1 -> Mixed, incl. Detoxification, and Methyltransferase domain
OTP22127.1, OTP22128.1, OTP22129.1, OTP22130.1, OTP22131.1, OTP22132.1, OTP22133.1, OTP22134.1, OTP22135.1, OTP22136.1, OTP22137.1, OTP22138.1 -> Mixed, incl. Sortase domain superfamily, and Fimbrial isopeptide formation D2 domain
OTP22133.1, OTP22134.1, OTP22135.1, OTP22136.1, OTP22137.1, OTP22138.1 -> Fimbrial isopeptide formation D2 domain, and Sortase family
OTP25436.1, PepA, OTP25438.1, OTP25439.1, OTP25440.1 -> Mixed, incl. Thioredoxin, and PepSY domain
OTP24934.1, OTP24939.1, OTP24940.1, OTP24941.1, OTP24942.1, OTP24851.1, OTP24852.1, OTP19993.1, OTP19994.1, OTP19995.1, OTP19996.1, OTP19997.1, OTP19998.1, OTP19999.1, OTP20000.1, OTP20001.1, OTP20002.1, OTP20003.1, OTP20004.1 -> Mixed, incl. Sortase domain, and Cell adhesion
OTP19993.1, OTP19994.1, OTP19995.1, OTP19996.1, OTP19997.1, OTP19998.1, OTP19999.1, OTP20000.1, OTP20001.1, OTP20002.1, OTP20003.1, OTP20004.1 -> Mixed, incl. Sortase domain, and Cell adhesion
OTP19999.1, OTP20000.1, OTP20001.1, OTP20002.1, OTP20003.1, OTP20004.1 -> Mixed, incl. Sortase domain, and Cell adhesion
OTP24934.1, OTP24939.1, OTP24940.1, OTP24941.1, OTP24942.1 -> Mixed, incl. Sortase domain, and Mga helix-turn-helix domain
OTP22140.1, OTP22141.1, OTP22142.1, OTP22143.1, OTP22145.1, OTP22146.1, OTP22147.1, OTP22148.1, OTP22149.1, OTP22151.1, OTP22152.1, Cca, OTP22154.1, OTP22155.1, OTP20006.1, OTP20007.1, OTP20008.1, OTP20009.1, OTP20011.1, OTP20012.1, OTP20013.1, OTP20014.1, OTP20015.1, OTP20017.1, OTP20018.1, OTP20019.1, OTP20020.1, OTP20021.1 -> Mixed, incl. Secretion, and Coiled coil
OTP20011.1, OTP20012.1, OTP20013.1, OTP20014.1, OTP20015.1, OTP20017.1, OTP20018.1, OTP20019.1, OTP20020.1, OTP20021.1 -> Mostly uncharacterized, incl. Type IV secretion-system coupling protein DNA-binding domain
OTP20011.1, OTP20012.1, OTP20013.1, OTP20014.1, OTP20015.1 -> Mixed, incl. Type IV secretion-system coupling protein DNA-binding domain
OTP20017.1, OTP20018.1, OTP20019.1, OTP20020.1, OTP20021.1 -> Uncharacterized
OTP22145.1, OTP22146.1, OTP22147.1, OTP22148.1, OTP22149.1, OTP22151.1, OTP22152.1, Cca, OTP22154.1, OTP22155.1 -> Mixed, incl. Type IV secretion system protein TraG/VirD4, and Coiled coil
OTP22145.1, OTP22146.1, OTP22147.1, OTP22148.1, OTP22149.1 -> Type IV secretion system protein TraG/VirD4, and Coiled coil
OTP22151.1, OTP22152.1, Cca, OTP22154.1, OTP22155.1 -> Mixed, incl. Coiled coil
OTP26445.1, OTP26446.1, OTP26785.1, OTP27675.1, OTP27676.1, OTP27677.1, OTP27678.1, OTP27679.1, OTP25315.1, PheS, OTP25317.1, OTP25318.1, OTP25319.1, OTP25596.1, OTP25597.1, OTP25598.1, OTP25599.1, OTP25600.1, OTP25601.1 -> Mostly uncharacterized, incl. Calcineurin-like phosphoesterase, and Putative adhesin
OTP27675.1, OTP27676.1, OTP27677.1, OTP27678.1, OTP27679.1, OTP25596.1, OTP25597.1, OTP25598.1, OTP25599.1, OTP25600.1, OTP25601.1 -> Mostly uncharacterized, incl. Putative adhesin, and Bacteriophage holin family
